Nitrogen metabolism in Ferrimonas senticii DSM 18821
Subsystem of EMBL GEMs Ferrimonas senticii DSM 18821, a genome-scale metabolic model of Ferrimonas senticii DSM 18821. It holds 15 reactions and 15 genes.
The model file names no subsystems; reactions are grouped by the subsystem or pathway that their identifiers have in BiGG, VMH, KEGG or MetaCyc, so a group may be only a fragment of its pathway.

1. Agmatine deaminase, EC 3.5.3.12
   Agmatine + H2O -> H+ + Ammonium + N-Carbamoylputrescine  (cytosol)
   Genes: WP_028115688.1

2. N-carbamoylputrescine amidohydrolase
   2 H+ + 2 H2O + N-Carbamoylputrescine -> Bicarbonate + Ammonium + Putrescine  (cytosol)

3. Allantoinase, EC 3.5.2.5
   Allantoin + H2O -> Allantoate + H+  (cytosol)
   Genes: WP_028116776.1

4. Carbamate kinase, EC 2.7.2.2
   ATP + CO2 + Ammonium <-> ADP + Carbamoyl phosphate + 2 H+  (cytosol)
   Genes: WP_028115820.1

5. Nitrous oxide reductase (nadh), EC 1.7.99.6
   H+ + Nitrous oxide + NADH -> H2O + NAD+ + Nitrogen  (cytosol)
   Genes: WP_028117558.1

6. Nitrogenase
   16 ATP + 16 H2O + 4 Ferredoxin (reduced form 4:2) + Nitrogen -> 16 ADP + 6 H+ + H2 + 2 Ammonium + 16 Phosphate + 4 Ferredoxin (oxidized form 4:2)  (cytosol)

7. Nitrate reductase (Ubiquinol-8)
   Ubiquinol-8 [cytosol] + Nitrate [periplasm] -> Ubiquinone-8 [cytosol] + H2O [periplasm] + Nitrite [periplasm]
   Genes: WP_028115146.1 and WP_028115806.1 and WP_028115807.1

8. Nitrite Reductase (Ubiquinole-8, periplasm)
   3 Ubiquinol-8 [cytosol] + 2 H+ [periplasm] + Nitrite [periplasm] -> 3 Ubiquinone-8 [cytosol] + 2 H2O [periplasm] + Ammonium [periplasm]
   Genes: WP_028115667.1 and WP_028116483.1 and WP_028117721.1 and WP_035387521.1

9. Nitrite Reductase (Menaquinole-8, periplasm)
   3 Menaquinol 8 [cytosol] + 2 H+ [periplasm] + Nitrite [periplasm] -> 3 Menaquinone 8 [cytosol] + 2 H2O [periplasm] + Ammonium [periplasm]
   Genes: WP_028115667.1 and WP_028116483.1 and WP_028117721.1 and WP_035387521.1

10. Nitrate reductase (Menaquinol-8) (periplasm), EC 1.7.99.4
   Menaquinol 8 [cytosol] + Nitrate [periplasm] -> Menaquinone 8 [cytosol] + H2O [periplasm] + Nitrite [periplasm]
   Genes: (WP_028115146.1 and WP_028115803.1 and WP_028115807.1) or (WP_028115146.1 and WP_028115806.1 and WP_028115807.1)

11. Nitric oxide dioxygenase, EC 1.14.12.17
   NADH + 2 Nitric oxide + 2 O2 -> H+ + NAD+ + 2 Nitrate  (cytosol)
   Genes: WP_028115197.1

12. Ferredoxin-nitrate reductase, EC 1.7.7.2
   2 H+ + Nitrate + 2 Reduced ferredoxin -> H2O + Nitrite + 2 Oxidized ferredoxin  (cytosol)
   Genes: WP_028116000.1

13. Nitric oxide dioxygenase, EC 1.14.12.17
   NADPH + 2 Nitric oxide + 2 O2 -> H+ + NADP+ + 2 Nitrate  (cytosol)
   Genes: WP_028115197.1

14. Tyramine:oxygen oxidoreductase(deaminating)(flavin-containing) (periplasm), EC 1.4.99.4
   H2O + O2 + Tyramine -> 4-Hydroxyphenylacetaldehyde + Hydrogen peroxide + Ammonium  (periplasm)

15. Ureidoglycolate hydrolase, EC 3.5.3.19
   2 H+ + H2O + (-)-Ureidoglycolate -> CO2 + Glyoxylate + 2 Ammonium  (cytosol)
   Genes: WP_028116529.1

Genes: WP_028115688.1, WP_028116776.1, WP_028115820.1, WP_028117558.1, WP_028116000.1, WP_028115146.1, WP_028115806.1, WP_028115807.1, WP_028115803.1, WP_028115197.1, WP_028115667.1, WP_028116483.1, WP_028117721.1, WP_035387521.1, WP_028116529.1